Organism: Durio zibethinus
Source: MapMan bin assignment (PLAZA 5.0)

Factor (5):
Duzib147G0726, Duzib168G2182, Duzib268G0725, Duzib248G0286, Duzib150G0943

Factor (6):
Duzib052G1203, Duzib248G0733, Duzib132G0712, Duzib150G1295, Duzib133G0584, Duzib138G0174

MapMan bin: Vesicle trafficking > post-Golgi trafficking > coat protein recruiting > ARF-GTPase guanyl-nucleotide exchange
Identifier: 22.3.2.2
Parent bin: Vesicle trafficking > post-Golgi trafficking > coat protein recruiting
Child terms with annotated genes: Vesicle trafficking > post-Golgi trafficking > coat protein recruiting > ARF-GTPase guanyl-nucleotide exchange > ARF-GEF factor (GBF) (5); Vesicle trafficking > post-Golgi trafficking > coat protein recruiting > ARF-GTPase guanyl-nucleotide exchange > ARF-GEF factor (BIG) (6)
